Pathway: Thiamine metabolism - Pseudomonas iranensis
KEGG pathway pie00730
Organism: Pseudomonas iranensis (Prokaryotes > Bacteria > other Gammaproteobacteria > Pseudomonas)
The steps and any description are KEGG's general ones. This genome's genes are matched to them by orthology.
Only part of this genome's gene assignments is listed here.
Class: Metabolism > Metabolism of cofactors and vitamins

Thiamine biosynthesis, prokaryotes, AIR (+ DXP/glycine) => TMP/TPP (module M00895, partly present):
Step 1: Sulfur-carrier protein => Adenylyl-[sulfur-carrier protein]. Reaction R07459.
Step 2: Adenylyl-[sulfur-carrier protein] => Thiocarboxy-[sulfur-carrier protein]. [Enzyme]-S-sulfanylcysteine + Adenylyl-[sulfur-carrier protein] + Reduced acceptor <=> AMP + Thiocarboxy-[sulfur-carrier protein] + [Enzyme]-cysteine + Acceptor (R07461, EC 2.8.1.4). Catalysed by tRNA uracil 4-sulfurtransferase: thiI (HU724_002620).
Step 3: New starting compound: Glycine => Iminoglycine. Glycine + Oxygen <=> Iminoglycine + Hydrogen peroxide (R07463, EC 1.4.3.19). Catalysed by glycine oxidase: thiO (HU724_024180).
Step 4: 1-Deoxy-D-xylulose 5-phosphate + Iminoglycine + Thiocarboxy-[sulfur-carrier protein] => 2-[(2R,5Z)-2-Carboxy-4-methylthiazol-5(2H)-ylidene]ethyl phosphate. 1-Deoxy-D-xylulose 5-phosphate + Iminoglycine + Thiocarboxy-[sulfur-carrier protein] <=> 2-[(2R,5Z)-2-Carboxy-4-methylthiazol-5(2H)-ylidene]ethyl phosphate + Sulfur-carrier protein + 2 H2O (R10247, EC 2.8.1.10). Catalysed by thiazole synthase: HU724_026590.
Step 5: 2-[(2R,5Z)-2-Carboxy-4-methylthiazol-5(2H)-ylidene]ethyl phosphate => 2-(2-Carboxy-4-methylthiazol-5-yl)ethyl phosphate. Reaction R09977.
Step 6: New starting compound: Aminoimidazole ribotide => 4-Amino-2-methyl-5-(phosphooxymethyl)pyrimidine. Aminoimidazole ribotide + S-Adenosyl-L-methionine <=> 4-Amino-2-methyl-5-(phosphooxymethyl)pyrimidine + 5'-Deoxyadenosine + L-Methionine + Formate + CO (R03472, EC 4.1.99.17). Catalysed by phosphomethylpyrimidine synthase: thiC (HU724_003360).
Step 7: 4-Amino-2-methyl-5-(phosphooxymethyl)pyrimidine => 4-Amino-5-hydroxymethyl-2-methylpyrimidine diphosphate. ATP + 4-Amino-2-methyl-5-(phosphooxymethyl)pyrimidine <=> ADP + 4-Amino-5-hydroxymethyl-2-methylpyrimidine diphosphate (R04509, EC 2.7.4.7). Catalysed by hydroxymethylpyrimidine/phosphomethylpyrimidine kinase: HU724_024655.
Step 8: 4-Amino-5-hydroxymethyl-2-methylpyrimidine diphosphate + 2-(2-Carboxy-4-methylthiazol-5-yl)ethyl phosphate => Thiamin monophosphate. 4-Amino-5-hydroxymethyl-2-methylpyrimidine diphosphate + 2-(2-Carboxy-4-methylthiazol-5-yl)ethyl phosphate <=> Thiamin monophosphate + Diphosphate + CO2 (R10712, EC 2.5.1.3). Catalysed by thiamine-phosphate pyrophosphorylase: thiE (HU724_024660).
Step 9: Thiamin monophosphate => Thiamin diphosphate. ATP + Thiamin monophosphate <=> ADP + Thiamin diphosphate (R00617, EC 2.7.4.16). Catalysed by thiamine-monophosphate kinase: thiL (HU724_025015).

Thiamine salvage pathway, HMP/HET => TMP (module M00899, partly present):
Step 1: 5-(2-Hydroxyethyl)-4-methylthiazole => 4-Methyl-5-(2-phosphooxyethyl)thiazole. Reaction R04448.
Step 2: New starting compound: 4-Amino-5-hydroxymethyl-2-methylpyrimidine => 4-Amino-2-methyl-5-(phosphooxymethyl)pyrimidine. ATP + 4-Amino-5-hydroxymethyl-2-methylpyrimidine <=> ADP + 4-Amino-2-methyl-5-(phosphooxymethyl)pyrimidine (R03471, EC 2.7.1.49). Catalysed by hydroxymethylpyrimidine/phosphomethylpyrimidine kinase: HU724_024655.
Step 3: 4-Amino-2-methyl-5-(phosphooxymethyl)pyrimidine => 4-Amino-5-hydroxymethyl-2-methylpyrimidine diphosphate. Reaction R04509 (HU724_024655), as in step 7 of module M00895.
Step 4: 4-Amino-5-hydroxymethyl-2-methylpyrimidine diphosphate + 4-Methyl-5-(2-phosphooxyethyl)thiazole => Thiamin monophosphate. 4-Amino-5-hydroxymethyl-2-methylpyrimidine diphosphate + 4-Methyl-5-(2-phosphooxyethyl)thiazole <=> Diphosphate + Thiamin monophosphate (R03223, EC 2.5.1.3). Catalysed by thiamine-phosphate pyrophosphorylase: thiE.

Further reactions:
  Thiamin monophosphate => Thiamine. Thiamin monophosphate + H2O <=> Thiamine + Orthophosphate (R02135, EC 3.1.3.100). Catalysed by ribosome biogenesis GTPase / thiamine phosphate phosphatase: rsgA (HU724_003475).
  Thiamin diphosphate => Thiamin monophosphate. Thiamin diphosphate + H2O <=> Thiamin monophosphate + Orthophosphate (R00615, EC 3.6.1.-). Catalysed by ribosome biogenesis GTPase / thiamine phosphate phosphatase: rsgA.
  Thiamin diphosphate => Thiamin triphosphate. Thiamin diphosphate + ADP <=> Thiamin triphosphate + AMP (R11319, EC 2.7.4.3). Catalysed by adenylate kinase: adk (HU724_006195).
  D-Glyceraldehyde 3-phosphate + Pyruvate => 1-Deoxy-D-xylulose 5-phosphate. Pyruvate + D-Glyceraldehyde 3-phosphate <=> 1-Deoxy-D-xylulose 5-phosphate + CO2 (R05636, EC 2.2.1.7). Catalysed by 1-deoxy-D-xylulose-5-phosphate synthase: dxs (HU724_024980).
  [Enzyme]-cysteine + L-Cysteine => [Enzyme]-S-sulfanylcysteine. [Enzyme]-cysteine + L-Cysteine <=> [Enzyme]-S-sulfanylcysteine + L-Alanine (R07460, EC 2.8.1.7). Catalysed by cysteine desulfurase: HU724_019650, HU724_022985.
